# Nitrotoluene degradation - Maribacter sp. HTCC2170
KEGG pathway fbc00633
Organism: Maribacter sp. HTCC2170 (Prokaryotes > Bacteria > Bacteroidota > Maribacter)
Genes are placed on KEGG's reference pathway by orthology. The organism may not use every step.
Class: Metabolism > Xenobiotics biodegradation and metabolism

Reactions
Trinitrotoluene => 4-Hydroxylamino-2,6-dinitrotoluene. Trinitrotoluene + 2 NADPH + 2 H+ <=> 4-Hydroxylamino-2,6-dinitrotoluene + 2 NADP+ + H2O (R08014, EC 1.-.-.-). Catalysed by N-ethylmaleimide reductase: FB2170_00195.
Trinitrotoluene => 4-Hydroxylamino-2,6-dinitrotoluene. Trinitrotoluene + 2 NADH + 2 H+ <=> 4-Hydroxylamino-2,6-dinitrotoluene + 2 NAD+ + H2O (R08017, EC 1.-.-.-). Catalysed by N-ethylmaleimide reductase: FB2170_00195.
Trinitrotoluene => 2-Hydroxylamino-4,6-dinitrotoluene. Trinitrotoluene + 2 NADH + 2 H+ <=> 2-Hydroxylamino-4,6-dinitrotoluene + 2 NAD+ + H2O (R08042, EC 1.-.-.-). Catalysed by N-ethylmaleimide reductase: FB2170_00195.
